Organism: Mus musculus (translated from human by orthology)
Evidence: text mining, prediction, high-throughput screens or automatic expansion of pathway diagrams; not curated as such by hand

Text-mined or predicted regulation:
1. Hif1a (Hypoxia-inducible factor 1-alpha) induces transcription of [this gene product] [ExTRI, PAZAR, DoRothEA confidence D; PMID 21194482, 22415309]
2. Ncoa3 represses transcription of [this gene product] [ExTRI, GEREDB; PMID 18212051, 20534466]
3. Rara (Retinoic acid receptor alpha) induces transcription of [this gene product] [ExTRI, GEREDB; PMID 14715249, 9153223]
4. Tfcp2 (Alpha-globin transcription factor CP2) induces transcription of [this gene product] [ExTRI; PMID 15247904, 17278996]
5. Tp63 (Tumor protein 63) induces transcription of [this gene product] [ExTRI; PMID 15713654, 15781645]
6. Cxxc1 (CXXC-type zinc finger protein 1) induces transcription of [this gene product] [ExTRI; PMID 15247904]
7. Esr1 (Estrogen receptor) induces transcription of [this gene product] [ExTRI; PMID 23810988]
8. Gli2 (Transcription activator GLI2) represses transcription of [this gene product] [TFactS, DoRothEA confidence D; PMID 14691458]
9. Hoxd10 (Homeobox protein Hox-D10) induces transcription of [this gene product] [ExTRI; PMID 24386080]
10. Id2 (DNA-binding protein inhibitor ID-2) induces transcription of [this gene product] [ExTRI; PMID 21194482]
11. Id4 (DNA-binding protein inhibitor ID-4) induces transcription of [this gene product] [ExTRI; PMID 21194482]
12. Myb induces transcription of [this gene product] [GEREDB; PMID 19427836]
13. Nkx3-1 (Homeobox protein Nkx-3.1) induces transcription of [this gene product] [GEREDB; PMID 19258508]
14. Nr3c1 (Glucocorticoid receptor) induces transcription of [this gene product] [GEREDB; PMID 16690749]
15. Rarb (Retinoic acid receptor beta) induces transcription of [this gene product] [GEREDB; PMID 16760641]
16. Spi1 (Transcription factor PU.1) induces transcription of [this gene product] [ExTRI; PMID 17519354]
17. Tbp (TATA-box-binding protein) induces transcription of [this gene product] [ENCODE-distal, ExTRI; PMID 17888567]
18. Tp73 (Tumor protein p73) induces transcription of [this gene product] [ExTRI, GEREDB; PMID 15713654]
19. Transcription factors without a cited paper, each regulates transcription of [this gene product]: Cebpa, Fos, Foxa1, Foxp1, Gata2, Gata3 [PAZAR, DoRothEA confidence D]; Ctcf [ENCODE-proximal, PAZAR, DoRothEA confidence D]; E2f2, Smad1 [RegNetwork, TRED, DoRothEA confidence D]; Rad21 [ENCODE-proximal]

Target: Igfbp3
Identifier: P47878
Protein name: Insulin-like growth factor-binding protein 3